Target: Ifna16
Organism: Mus musculus (translated from human by orthology)
Evidence: text mining, prediction, high-throughput screens or automatic expansion of pathway diagrams; not curated as such by hand
Identifier: Q1WWN2

Text-mined or predicted regulation:
Irf9 induces transcription of Ifna16 [ExTRI; PMID 15145216, 20403236, 22252317, 22626811, 8864350, 9186002]
Spi1 (Transcription factor PU.1) induces transcription of Ifna16 [ExTRI; PMID 11244574, 17108032, 20585034]
Stat5a (Signal transducer and activator of transcription 5A) induces transcription of Ifna16 [ExTRI; PMID 7796811, 8683106, 9831114]
Dlx4 (Homeobox protein DLX-4) induces transcription of Ifna16 [ExTRI; PMID 17114181, 8660964]
Irf4 (Interferon regulatory factor 4) represses transcription of Ifna16 [ExTRI, GEREDB; PMID 11533227, 14581002]
Prdm1 (PR domain zinc finger protein 1) induces transcription of Ifna16 [ExTRI; PMID 1851123, 19828629]
Ssrp1 (FACT complex subunit SSRP1) induces transcription of Ifna16 [ExTRI; PMID 14978477, 1542667]
Tp53 (Cellular tumor antigen p53) induces transcription of Ifna16 [ExTRI; PMID 19416861, 22509910]
Atf2 (Cyclic AMP-dependent transcription factor ATF-2) induces transcription of Ifna16 [ExTRI; PMID 16641293]
Bcl6 (B-cell lymphoma 6 protein homolog) induces transcription of Ifna16 [ExTRI; PMID 24489092]
Cebpb (CCAAT/enhancer-binding protein beta) induces transcription of Ifna16 [ExTRI; PMID 15878863]
Ets2 (Protein C-ets-2) induces transcription of Ifna16 [ExTRI; PMID 15971268]
Junb (Transcription factor JunB) induces transcription of Ifna16 [ExTRI; PMID 21841823]
Mta2 (Metastasis-associated protein MTA2) induces transcription of Ifna16 [ExTRI; PMID 18353770]
Nfatc2 (Nuclear factor of activated T-cells, cytoplasmic 2) induces transcription of Ifna16 [ExTRI; PMID 10894164]
Preb (Guanine nucleotide-exchange factor SEC12) induces transcription of Ifna16 [ExTRI; PMID 2495183]
Rel induces transcription of Ifna16 [ExTRI; PMID 1542667]
Smad7 (SMAD family member 7) induces transcription of Ifna16 [ExTRI; PMID 16308570]
Sp1 induces transcription of Ifna16 [ExTRI; PMID 16387799]
Spib (Transcription factor Spi-B) induces transcription of Ifna16 [ExTRI; PMID 23065153]
Stat4 induces transcription of Ifna16 [ExTRI; PMID 10037767]
Tcf12 (Transcription factor 12) induces transcription of Ifna16 [ExTRI; PMID 21498520]
Thap12 (52 kDa repressor of the inhibitor of the protein kinase) induces transcription of Ifna16 [ExTRI; PMID 20061403]
Tp73 (Tumor protein p73) induces transcription of Ifna16 [ExTRI; PMID 21399658]
Usf2 (Upstream stimulatory factor 2) induces transcription of Ifna16 [ExTRI; PMID 17446190]
Znf143 (Zinc finger protein 143) induces transcription of Ifna16 [ExTRI; PMID 7797467]
Transcription factors without a cited paper, each regulates transcription of Ifna16: Ctcf, Foxa1, Sox2, Tfap2c [PAZAR, DoRothEA confidence D]; Ebf1 [ENCODE-proximal]; Hes1, Pcgf2 [ReMap, DoRothEA confidence D]